Isoprenoid biosynthesis in Paradesulfovibrio bizertensis SY-1

Genome GCF_021391355.1 (Thermodesulfobacteriota); 11 of 18 orthologous groups present.

- GlpA, Glycerol-3-phosphate dehydrogenase (COG0578; EC 1.1.5.3): LWC08_RS08175 (WP_233812655.1, 527 aa), LWC08_RS14205 (WP_233813674.1, 521 aa)
- GpsA, Glycerol-3-phosphate dehydrogenase (COG0240; EC 1.1.1.94): LWC08_RS10830 (WP_078685913.1, 330 aa)
- Idi, Isopentenyldiphosphate isomerase (COG1443; EC 5.3.3.2): LWC08_RS04435 (WP_159445950.1, 217 aa)
- LldD, Isopentenyl-diphosphate delta-isomerase (COG1304; EC 5.3.3.2): LWC08_RS12435 (WP_233815354.1, 342 aa)
- Dxr, 1-deoxy-D-xylulose 5-phosphate reductoisomerase (COG0743; EC 1.1.1.267): LWC08_RS08385 (WP_233812695.1, 397 aa)
- IspA, Geranylgeranyl pyrophosphate synthase (COG0142; EC 2.5.1.10): LWC08_RS07345 (WP_078685547.1, 299 aa), LWC08_RS10925 (WP_078685897.1, 323 aa)
- IspD, 2-C-methyl-D-erythritol 4-phosphate cytidylyltransferase (COG1211; EC 2.7.7.60): LWC08_RS05365 (WP_233814935.1, 399 aa)
- IspE, 4-diphosphocytidyl-2-C-methyl-D-erythritol 2-phosphate synthase (COG1947; EC 2.7.1.148): LWC08_RS02630 (WP_078684325.1, 297 aa)
- IspF, 2-C-methyl-D-erythritol 2,4-cyclodiphosphate synthase (COG0245; EC 4.6.1.12): LWC08_RS05365 (WP_233814935.1, 399 aa)
- IspG, 4-hydroxy-3-methylbut-2-enyl diphosphate synthase IspG/GcpE (COG0821; EC 1.17.7.1;EC 1.17.7.3): LWC08_RS07370 (WP_078685542.1, 365 aa)
- IspH, 4-Hydroxy-3-methylbut-2-enyl diphosphate reductase IspH (COG0761; EC 1.17.7.4): LWC08_RS05910 (WP_078685070.1, 282 aa)
Not found in this genome: DAK1 (COG2376), GldA (COG0371), PksG (COG3425), HMG1 (COG1257), ERG12 (COG1577), ERG8 (COG3890), MVD1 (COG3407)
